Organism: Paramuribaculum intestinale. Proteins placed by automatic annotation (unreviewed entries).

Sub-pathway: CMP-3-deoxy-D-manno-octulosonate from 3-deoxy-D-manno-octulosonate and CTP
Step 1 of 1: 3-deoxy-manno-octulosonate cytidylyltransferase (EC 2.7.7.38). Genes: kdsB (C5O25_05285, A0A2V1IX41)
  3-deoxy-alpha-D-manno-oct-2-ulosonate + CTP = CMP-3-deoxy-beta-D-manno-octulosonate + diphosphate [RHEA:23448]

Pathway: CMP-3-deoxy-D-manno-octulosonate biosynthesis (nucleotide-sugar biosynthesis) in Paramuribaculum intestinale.
